Vitamin digestion and absorption - Colletes gigas
KEGG pathway cgig04977
Organism: Colletes gigas (Eukaryotes > Animals > Insects > Hymenoptera)
Genes are placed on KEGG's reference pathway by orthology. The organism may not use every step.
Class: Organismal Systems > Digestive system

Vitamins are a diverse and chemically unrelated group of organic substances that share a common feature of being essential for normal health and well-being. They catalyze numerous biochemical reactions. Because humans and other mammals cannot synthesize these compounds (except for some synthesis of niacin), they must obtain them from exogenous sources via intestinal absorption. Vitamins are classified based on their solubility in water or fat. Most of the water-soluble vitamins are transported across the small intestinal membrane by carrier-mediated mechanisms, but vitamin B12, cobalamin, is transported by a receptor-mediated mechanism. Intestinal absorption of fat-soluble vitamins requires all of the processes needed for fat absorption. After digestion, these vitamins and the products of pancreatic hydrolysis of triglycerides (TG) are emulsified by bile salts to form mixed micelles which are taken up by intestinal enterocytes and incorporated into chylomicrons (CM). CM are then secreted into the lymphatic system, and finally moves into the plasma.

[Interactions and regulation (reference wiring, genes placed by orthology)]
- Cubn binds 122396219 [AMN].
- Cyanocobalamin/Methylcobalamin/Cobamide coenzyme binds Cubn.

[Genes]
- 122403977: LOW QUALITY PROTEIN: multidrug resistance-associated protein 1-like [K05665; EC 7.6.2.3]
- 122404770: multidrug resistance-associated protein 1-like isoform X1 [K05665; EC 7.6.2.3]
- dsb (122402932): scavenger receptor class B member 1 [K13885]
- 122396519: pancreatic triacylglycerol lipase-like isoform X1 [K14073; EC 3.1.1.3]
- 122401640: solute carrier family 19 (thiamine transporter), member 2/3 [K14610]
- 122398139: solute carrier family 23 (nucleobase transporter), member 1 [K14611]
- 122403281: MFS transporter, PCFT/HCP family, solute carrier family 46 (folate transporter), member 1 [K14613]
- Cubn (122395241): cubilin isoform X1 [K14616]
- 122398801: riboflavin transporter 2 [K14620]
- 122396219: uncharacterized protein LOC122396219 [K18259]
